Malonyl-CoA biosynthesis in Brevundimonas viscosa

Class: Lipid metabolism. Proteins placed by automatic annotation (unreviewed entries).

Sub-pathway: malonyl-CoA from acetyl-CoA
Step 1 of 1: biotin carboxylase (EC 6.3.4.14). Genes: SAMN05192570_1354 (A0A1I6PWP9)
  N(6)-biotinyl-L-lysyl-[protein] + hydrogencarbonate + ATP = N(6)-carboxybiotinyl-L-lysyl-[protein] + ADP + phosphate + H(+) [RHEA:13501]
Step 1 of 1: acetyl-CoA carboxytransferase (EC 2.1.3.15). Genes: accD (SAMN05192570_0593, A0A1I6NWE4), accA (SAMN05192570_1232, A0A1I6PS58)
  N(6)-carboxybiotinyl-L-lysyl-[protein] + acetyl-CoA = N(6)-biotinyl-L-lysyl-[protein] + malonyl-CoA [RHEA:54728]
